One subsystem of Hypericibacter-adhaerens (paromita98/RECONSTRUCTION-OF-GENOME-SCALE-METABOLIC-MODEL), a genome-scale metabolic model of Hypericibacter adhaerens: 47 reactions and 1 gene.

- ATP + CoA + Butyrate -> PPi + H+ + AMP + Butyryl-CoA in the cytosol. Butanoate:CoA ligase (AMP-forming) (EC 6.2.1.3), encoded by NZ_CP042582_1_3287269_3285674. KEGG R01176; MetaNetX MNXR106852.
- ATP + CoA + fa1 -> PPi + AMP + fa1coa in the cytosol. FACOAL140(ISO) (EC 6.2.1.3), encoded by NZ_CP042582_1_3287269_3285674.
- ATP + CoA + fa4 -> PPi + AMP + fa4coa in the cytosol. FACOAL150(anteiso) (EC 6.2.1.3), encoded by NZ_CP042582_1_3287269_3285674.
- ATP + CoA + fa3 -> PPi + AMP + fa3coa in the cytosol. FACOAL150(ISO) (EC 6.2.1.3), encoded by NZ_CP042582_1_3287269_3285674.
- ATP + CoA + fa6 -> PPi + AMP + fa6coa in the cytosol. FACOAL160(ISO) (EC 6.2.1.3), encoded by NZ_CP042582_1_3287269_3285674.
- ATP + CoA + fa12 -> PPi + AMP + fa12coa in the cytosol. FACOAL170(anteiso) (EC 6.2.1.3), encoded by NZ_CP042582_1_3287269_3285674.
- ATP + CoA + fa11 -> PPi + AMP + fa11coa in the cytosol. FACOAL170(ISO) (EC 6.2.1.3), encoded by NZ_CP042582_1_3287269_3285674.
- ATP [cytosol] + CoA [cytosol] + H+ [extracellular space] + Decanoate [extracellular space] -> PPi [cytosol] + 2 H+ [cytosol] + AMP [cytosol] + Decanoyl-CoA [cytosol]. fatty-acid-CoA ligase (decanoate transport via vectoral Co-A coupling) (EC 6.2.1.3), encoded by NZ_CP042582_1_3287269_3285674.
- H2O + Decanoyl-CoA -> H+ + CoA + Decanoate in the cytosol. decanoyl-CoA hydrolase (EC 3.1.2.2), no gene assigned. MetaNetX MNXR122908.
- ATP + CoA + Decanoate -> PPi + H+ + AMP + Decanoyl-CoA in the cytosol. fatty-acid--CoA ligase (decanoate), peroxisomal (EC 6.2.1.3), encoded by NZ_CP042582_1_3287269_3285674. MetaNetX MNXR118203.
- ATP [cytosol] + CoA [cytosol] + H+ [extracellular space] + ddca [extracellular space] -> PPi [cytosol] + 2 H+ [cytosol] + AMP [cytosol] + Lauroyl-CoA [cytosol]. fatty-acid-CoA ligase (dodecanoate transport via vectoral Co-A coupling) (EC 6.2.1.3), encoded by NZ_CP042582_1_3287269_3285674.
- H2O + Lauroyl-CoA -> H+ + CoA + ddca in the cytosol. lauroyl-CoA hydrolase (EC 3.1.2.2), no gene assigned. MetaNetX MNXR122907.
- ATP + CoA + ddca -> PPi + H+ + AMP + Lauroyl-CoA in the cytosol. acyl-coenzyme A ligase (EC 6.2.1.3), encoded by NZ_CP042582_1_3287269_3285674. MetaNetX MNXR120051.
- ATP [cytosol] + CoA [cytosol] + H+ [extracellular space] + Myristic acid [extracellular space] -> PPi [cytosol] + 2 H+ [cytosol] + AMP [cytosol] + Myristoyl-CoA [cytosol]. fatty-acid-CoA ligase (tetradecanoate transport via vectoral Co-A coupling) (EC 6.2.1.3), encoded by NZ_CP042582_1_3287269_3285674.
- H2O + Myristoyl-CoA -> H+ + CoA + Myristic acid in the cytosol. myristoyl-CoA hydrolase (EC 3.1.2.2), no gene assigned. MetaNetX MNXR122906.
- ATP + CoA + Myristic acid -> PPi + H+ + AMP + Myristoyl-CoA in the cytosol. acyl-coenzyme A ligase (EC 6.2.1.3), encoded by NZ_CP042582_1_3287269_3285674.
- ATP [cytosol] + CoA [cytosol] + H+ [extracellular space] + tetradecenoate [extracellular space] -> PPi [cytosol] + H+ [cytosol] + AMP [cytosol] + Tetradecenoyl-CoA [cytosol]. fatty-acid-CoA ligase (tetradecenoate transport via vectoral Co-A coupling) (EC 6.2.1.3), encoded by NZ_CP042582_1_3287269_3285674.
- ATP [cytosol] + CoA [cytosol] + H+ [extracellular space] + Palmitate [extracellular space] -> PPi [cytosol] + 2 H+ [cytosol] + AMP [cytosol] + Palmitoyl-CoA [cytosol]. fatty-acid-CoA ligase (hexadecanoate transport via vectoral Co-A coupling) (EC 6.2.1.3), encoded by NZ_CP042582_1_3287269_3285674.
- H2O + Palmitoyl-CoA -> H+ + CoA + Palmitate in the cytosol. Palmitoyl-CoA hydrolase (EC 3.1.2.2), no gene assigned. KEGG R01274; MetaNetX MNXR99131.
- ATP + CoA + Palmitate -> PPi + H+ + AMP + Palmitoyl-CoA in the cytosol. Palmitate:CoA ligase (AMP-forming) (EC 6.2.1.3), encoded by NZ_CP042582_1_3287269_3285674. KEGG R01280; MetaNetX MNXR99153.
- ATP [cytosol] + CoA [cytosol] + H+ [extracellular space] + hexadecenoate [extracellular space] -> PPi [cytosol] + H+ [cytosol] + AMP [cytosol] + Hexadecenoyl-CoA [cytosol]. fatty-acid-CoA ligase (hexadecenoate transport via vectoral Co-A coupling) (EC 6.2.1.3), encoded by NZ_CP042582_1_3287269_3285674.
- ATP [cytosol] + CoA [cytosol] + H+ [extracellular space] + ocdca [extracellular space] -> PPi [cytosol] + 2 H+ [cytosol] + AMP [cytosol] + strcoa [cytosol]. fatty-acid-CoA ligase (octadecanoate transport via vectoral Co-A coupling) (EC 6.2.1.3), encoded by NZ_CP042582_1_3287269_3285674.
- H2O + strcoa -> H+ + CoA + ocdca in the cytosol. Stearoyl-CoA hydrolase (EC 3.1.2.2), no gene assigned. KEGG R08174; MetaNetX MNXR99133.
- ATP + CoA + ocdca -> PPi + H+ + AMP + strcoa in the cytosol. acyl-coenzyme A ligase (EC 6.2.1.3), encoded by NZ_CP042582_1_3287269_3285674. MetaNetX MNXR99164.
- ATP [cytosol] + CoA [cytosol] + H+ [extracellular space] + octadecenoate [extracellular space] -> PPi [cytosol] + H+ [cytosol] + AMP [cytosol] + Octadecenoyl-CoA [cytosol]. fatty-acid-CoA ligase (octadecenoate transport via vectoral Co-A coupling) (EC 6.2.1.3), encoded by NZ_CP042582_1_3287269_3285674.
- ATP [cytosol] + CoA [cytosol] + H+ [extracellular space] + Hexanoate [extracellular space] -> PPi [cytosol] + 2 H+ [cytosol] + AMP [cytosol] + Hexanoyl-CoA [cytosol]. fatty-acid-CoA ligase (hexanoate transport via vectoral Co-A coupling) (EC 6.2.1.3), encoded by NZ_CP042582_1_3287269_3285674.
- ATP [cytosol] + CoA [cytosol] + H+ [extracellular space] + octanoate [extracellular space] -> PPi [cytosol] + 2 H+ [cytosol] + AMP [cytosol] + Octanoyl-CoA [cytosol]. fatty-acid-CoA ligase (octanoate transport via vectoral Co-A coupling) (EC 6.2.1.3), encoded by NZ_CP042582_1_3287269_3285674.
- ATP + CoA + octanoate -> PPi + H+ + AMP + Octanoyl-CoA in the cytosol. octanoyl-CoA ligase (EC 6.2.1.3), encoded by NZ_CP042582_1_3287269_3285674. MetaNetX MNXR99205.
- ATP + CoA + octadecynoate -> PPi + AMP + Octadecynoyl-CoA in the cytosol. fatty-acid--CoA ligase (octadecynoate) (EC 6.2.1.3), encoded by NZ_CP042582_1_3287269_3285674.
- ATP + CoA + Fatty acid (Iso-C16:1) <-> PPi + H+ + AMP + Iso-C16:1 CoA in the cytosol. fatty-acid--CoA ligase (Iso-C16:1) (EC 6.2.1.3), encoded by NZ_CP042582_1_3287269_3285674.
- ATP + CoA + Fatty acid (Anteiso-C17:1) <-> PPi + H+ + AMP + Anteiso-C17:1 CoA in the cytosol. fatty-acid--CoA ligase (anteiso-C17:1) (EC 6.2.1.3), encoded by NZ_CP042582_1_3287269_3285674.
- ATP + CoA + Fatty acid (Iso-C17:1) <-> PPi + H+ + AMP + Iso-C17:1 CoA in the cytosol. fatty-acid--CoA ligase (Iso-C17:1) (EC 6.2.1.3), encoded by NZ_CP042582_1_3287269_3285674.
- ATP + CoA + fa1 -> PPi + AMP + Iso-C14:0 CoA in the cytosol. fatty-acid--CoA ligase (Iso-C14:0) (EC 6.2.1.3), encoded by NZ_CP042582_1_3287269_3285674.
- ATP + CoA + fa4 -> PPi + AMP + Anteiso-C15:0 CoA in the cytosol. fatty-acid--CoA ligase (anteiso-C15:0) (EC 6.2.1.3), encoded by NZ_CP042582_1_3287269_3285674.
- ATP + CoA + fa3 -> PPi + AMP + Iso-C15:0 CoA in the cytosol. fatty-acid--CoA ligase (Iso-C15:0) (EC 6.2.1.3), encoded by NZ_CP042582_1_3287269_3285674.
- ATP + CoA + fa6 -> PPi + AMP + Iso-C16:0 CoA in the cytosol. fatty-acid--CoA ligase (Iso-C16:0) (EC 6.2.1.3), encoded by NZ_CP042582_1_3287269_3285674.
- ATP + CoA + fa11 -> PPi + AMP + Iso-C17:0 CoA in the cytosol. fatty-acid--CoA ligase (Iso-C17:0) (EC 6.2.1.3), encoded by NZ_CP042582_1_3287269_3285674.
- H2O + Icosanoyl-CoA -> 2 H+ + CoA + Arachidic acid in the cytosol. Icosanoyl-CoA hydrolase (EC 3.1.2.2), no gene assigned. KEGG R08175; MetaNetX MNXR111749.
- H2O + Oleoyl-CoA -> H+ + CoA + Oleate in the cytosol. Oleoyl-CoA hydrolase (EC 3.1.2.2), no gene assigned. KEGG R08176; MetaNetX MNXR111750.
- ATP + CoA + Oleate -> PPi + H+ + AMP + cis-octadec-9-enoyl-coa in the cytosol. acyl coa transferase (c18:1(c9)) (EC 6.2.1.3), encoded by NZ_CP042582_1_3287269_3285674. MetaNetX MNXR122919.
- H2O + Linoleoyl-CoA -> 2 H+ + CoA + Linoleate in the cytosol. Linoleoyl-CoA hydrolase (EC 3.1.2.2), no gene assigned. KEGG R08177; MetaNetX MNXR99136.
- H2O + alpha-Linolenoyl-CoA -> 2 H+ + CoA + Linolenate in the cytosol. rxn11713 (EC 3.1.2.2), no gene assigned. KEGG R08178; MetaNetX MNXR99138.
- H2O + (5Z,8Z,11Z,14Z,17Z)-Icosapentaenoyl-CoA -> 2 H+ + CoA + Eicosapentaenoic acid in the cytosol. rxn11714 (EC 3.1.2.2), no gene assigned. KEGG R08179; MetaNetX MNXR111751.
- H2O + (4Z,7Z,10Z,13Z,16Z,19Z)-Docosahexaenoyl-CoA -> 2 H+ + CoA + Docosahexaenoic acid in the cytosol. rxn11715 (EC 3.1.2.2), no gene assigned. KEGG R08180; MetaNetX MNXR111752.
- H2O + gamma-Linolenoyl-CoA -> 2 H+ + CoA + Gamolenic acid in the cytosol. rxn11716 (EC 3.1.2.2), no gene assigned. KEGG R08181; MetaNetX MNXR111753.
- H2O + 8,11,14-Icosatrienoyl-CoA -> 2 H+ + CoA + 8,11,14-Icosatrienoate in the cytosol. rxn11717 (EC 3.1.2.2), no gene assigned. KEGG R08182; MetaNetX MNXR111754.
- H2O + Arachidonyl-CoA -> 2 H+ + CoA + Arachidonate in the cytosol. rxn11718 (EC 3.1.2.2), no gene assigned. KEGG R08183; MetaNetX MNXR111755.

Subsystem: cutin biosynthesis